Pathway: Phenylalanine metabolism - Methanolobus sediminis
KEGG pathway mseb00360
Organism: Methanolobus sediminis (Prokaryotes > Archaea > Methanobacteriota > Methanolobus)
Derived from the reference map by orthology, which does not show that the pathway is active here.
Class: Metabolism > Amino acid metabolism

## Reactions
  Phenylacetic acid => Phenylacetyl-CoA. ATP + Phenylacetic acid + CoA <=> AMP + Diphosphate + Phenylacetyl-CoA (R02539, EC 6.2.1.30). Catalysed by phenylacetate-CoA ligase: RE474_00400, RE474_00775, RE474_10860, RE474_12835.
  trans-Cinnamate => Phenylpropanoate. Phenylpropanoate + NAD+ <=> trans-Cinnamate + NADH + H+ (R02252, EC 1.3.1.31). Catalysed by 2-enoate reductase: RE474_00485.
  Phenylacetyl-CoA => Phenylacetic acid. Phenylacetyl-CoA + H2O <=> Phenylacetic acid + CoA (R09840, EC 3.1.2.-). Catalysed by acyl-CoA thioesterase: RE474_12845.
  Phenylpyruvate <=> L-Phenylalanine. L-Phenylalanine + 2-Oxoglutarate <=> Phenylpyruvate + L-Glutamate (R00694, EC 2.6.1.1, 2.6.1.9). Catalysed by aspartate aminotransferase: RE474_06230, RE474_11925; histidinol-phosphate aminotransferase: hisC (RE474_09235).
